Organism: Yoonia tamlensis. Proteins placed by automatic annotation (unreviewed entries).

Sub-pathway: L-ornithine and urea from L-arginine
Step 1 of 1: arginase (EC 3.5.3.1). Genes: SAMN04488005_1354 (A0A1I6GBA5)
  L-arginine + H2O = urea + L-ornithine [RHEA:20569]

Pathway: urea cycle (nitrogen metabolism) in Yoonia tamlensis.
